Fatty acid beta-oxidation in Marilutibacter maris

Class: Lipid metabolism. Proteins placed by automatic annotation (unreviewed entries).

Member: long-chain-acyl-CoA dehydrogenase (EC 1.3.8.8); medium-chain acyl-CoA dehydrogenase (EC 1.3.8.7). Genes: C9I47_2585 (A0A2U9T9K3)
  a long-chain 2,3-saturated fatty acyl-CoA + oxidized [electron-transfer flavoprotein] + H(+) = a long-chain (2E)-enoyl-CoA + reduced [electron-transfer flavoprotein] [RHEA:17721]
  a medium-chain 2,3-saturated fatty acyl-CoA + oxidized [electron-transfer flavoprotein] + H(+) = a medium-chain (2E)-enoyl-CoA + reduced [electron-transfer flavoprotein] [RHEA:14477]
Member: 3-hydroxyacyl-CoA dehydrogenase (EC 1.1.1.35). Genes: C9I47_1279 (A0A2U9T3A7), C9I47_1627 (A0A2U9T473)
  a (3S)-3-hydroxyacyl-CoA + NAD(+) = a 3-oxoacyl-CoA + NADH + H(+) [RHEA:22432]
